7,8-dihydroneopterin triphosphate biosynthesis in Arabidopsis lyrata subsp. lyrata

Class: Cofactor biosynthesis. Proteins placed by automatic annotation (unreviewed entries).

Sub-pathway: 7,8-dihydroneopterin triphosphate from GTP
Step 1 of 1: GTP cyclohydrolase I (EC 3.5.4.16). Genes: ARALYDRAFT_478046 (D7L6I6)
  GTP + H2O = 7,8-dihydroneopterin 3'-triphosphate + formate + H(+) [RHEA:17473]
